One subsystem of EMBL GEMs Asticcacaulis excentricus CB 48, a genome-scale metabolic model of Asticcacaulis excentricus CB 48: 8 reactions and 8 genes.
The model file names no subsystems; reactions are grouped by the subsystem or pathway that their identifiers have in BiGG, VMH, KEGG or MetaCyc, so a group may be only a fragment of its pathway.

1. D-serine dehydrogenase
   NADP+ + D-Serine <-> 2-Aminomalonate semialdehyde + H+ + NADPH  (cytosol)
   Genes: WP_013477549.1 or WP_013481119.1

2. L-serine dehydrogenase, EC 1.1.1.276
   NADP+ + L-Serine <-> 2-Aminomalonate semialdehyde + H+ + NADPH  (cytosol)
   Genes: WP_013477549.1 or WP_013481100.1 or WP_013481119.1

3. Phosphoglycerate dehydrogenase, EC 1.1.1.95
   3-Phospho-D-glycerate + NAD+ -> 3-Phosphohydroxypyruvate + H+ + NADH  (cytosol)
   Genes: WP_041659202.1

4. Phosphoserine transaminase, EC 2.6.1.52
   3-Phosphohydroxypyruvate + L-Glutamate -> 2-Oxoglutarate + O-Phospho-L-serine  (cytosol)
   Genes: WP_013479269.1

5. Phosphoserine phosphatase (L-serine), EC 3.1.3.3
   H2O + O-Phospho-L-serine -> Phosphate + L-Serine  (cytosol)

6. Glycine hydroxymethyltransferase, reversible, EC 2.1.2.1
   L-Serine + 5,6,7,8-Tetrahydrofolate <-> Glycine + H2O + 5,10-Methylenetetrahydrofolate  (cytosol)
   Genes: WP_013480404.1

7. L-serine deaminase, EC 4.3.1.19
   L-Serine -> Ammonium + Pyruvate  (cytosol)
   Genes: WP_013479471.1 or WP_013479789.1

8. L-threonine dehydrogenase, EC 1.1.1.103
   NAD+ + L-Threonine -> L-2-Amino-3-oxobutanoate + H+ + NADH  (cytosol)

Genes: WP_013477549.1, WP_013481119.1, WP_013480404.1, WP_013481100.1, WP_041659202.1, WP_013479269.1, WP_013479471.1, WP_013479789.1

Subsystem: Glycine and Serine Metabolism